Organism: Microbacterium hydrocarbonoxydans. Proteins placed by automatic annotation (unreviewed entries).

Sub-pathway: 4-methyl-5-(2-phosphoethyl)-thiazole from 5-(2-hydroxyethyl)-4-methylthiazole
Step 1 of 1: hydroxyethylthiazole kinase (EC 2.7.1.50). Genes: thiM (RS84_00446, A0A0M2HRM0), thiM (SAMN04489807_1464, A0A1H4KKW3)
  5-(2-hydroxyethyl)-4-methylthiazole + ATP = 4-methyl-5-(2-phosphooxyethyl)-thiazole + ADP + H(+) [RHEA:24212]

Sub-pathway: thiamine phosphate from 4-amino-2-methyl-5-diphosphomethylpyrimidine and 4-methyl-5-(2-phosphoethyl)-thiazole
Step 1 of 1: thiamine phosphate synthase (EC 2.5.1.3). Genes: thiE (RS84_02468, A0A0M2HRV9)
  4-methyl-5-(2-phosphooxyethyl)-thiazole + 4-amino-2-methyl-5-(diphosphooxymethyl)pyrimidine + H(+) = thiamine phosphate + diphosphate [RHEA:22328]
  2-[(2R,5Z)-2-carboxy-4-methylthiazol-5(2H)-ylidene]ethyl phosphate + 4-amino-2-methyl-5-(diphosphooxymethyl)pyrimidine + 2 H(+) = thiamine phosphate + CO2 + diphosphate [RHEA:47844]
  2-(2-carboxy-4-methylthiazol-5-yl)ethyl phosphate + 4-amino-2-methyl-5-(diphosphooxymethyl)pyrimidine + 2 H(+) = thiamine phosphate + CO2 + diphosphate [RHEA:47848]
Step 1 of 1: thiamine phosphate synthase (EC 2.5.1.3); hydroxymethylpyrimidine kinase (EC 2.7.1.49); phosphooxymethylpyrimidine kinase (EC 2.7.4.7). Genes: thiD (RS84_00447, A0A0M2HRG0)
  4-methyl-5-(2-phosphooxyethyl)-thiazole + 4-amino-2-methyl-5-(diphosphooxymethyl)pyrimidine + H(+) = thiamine phosphate + diphosphate [RHEA:22328]
  2-[(2R,5Z)-2-carboxy-4-methylthiazol-5(2H)-ylidene]ethyl phosphate + 4-amino-2-methyl-5-(diphosphooxymethyl)pyrimidine + 2 H(+) = thiamine phosphate + CO2 + diphosphate [RHEA:47844]
  2-(2-carboxy-4-methylthiazol-5-yl)ethyl phosphate + 4-amino-2-methyl-5-(diphosphooxymethyl)pyrimidine + 2 H(+) = thiamine phosphate + CO2 + diphosphate [RHEA:47848]
  4-amino-5-hydroxymethyl-2-methylpyrimidine + ATP = 4-amino-2-methyl-5-(phosphooxymethyl)pyrimidine + ADP + H(+) [RHEA:23096]
  4-amino-2-methyl-5-(phosphooxymethyl)pyrimidine + ATP = 4-amino-2-methyl-5-(diphosphooxymethyl)pyrimidine + ADP [RHEA:19893]
Step 1 of 1: thiamine phosphate synthase (EC 2.5.1.3); hydroxymethylpyrimidine kinase (EC 2.7.1.49); phosphooxymethylpyrimidine kinase (EC 2.7.4.7). Genes: thiE (SAMN04489807_1465, A0A1H4KKW5)
  4-methyl-5-(2-phosphooxyethyl)-thiazole + 4-amino-2-methyl-5-(diphosphooxymethyl)pyrimidine + H(+) = thiamine phosphate + diphosphate [RHEA:22328]
  2-(2-carboxy-4-methylthiazol-5-yl)ethyl phosphate + 4-amino-2-methyl-5-(diphosphooxymethyl)pyrimidine + 2 H(+) = thiamine phosphate + CO2 + diphosphate [RHEA:47848]
  2-[(2R,5Z)-2-carboxy-4-methylthiazol-5(2H)-ylidene]ethyl phosphate + 4-amino-2-methyl-5-(diphosphooxymethyl)pyrimidine + 2 H(+) = thiamine phosphate + CO2 + diphosphate [RHEA:47844]
  4-amino-5-hydroxymethyl-2-methylpyrimidine + ATP = 4-amino-2-methyl-5-(phosphooxymethyl)pyrimidine + ADP + H(+) [RHEA:23096]
  4-amino-2-methyl-5-(phosphooxymethyl)pyrimidine + ATP = 4-amino-2-methyl-5-(diphosphooxymethyl)pyrimidine + ADP [RHEA:19893]

Sub-pathway: thiamine diphosphate from thiamine phosphate
Step 1 of 1: thiamine-phosphate kinase (EC 2.7.4.16). Genes: thiL (RS84_03176, A0A0M2HIG7), thiL (SAMN04489807_2210, A0A1H4MQH0)
  thiamine phosphate + ATP = thiamine diphosphate + ADP [RHEA:15913]

Not placed at a step:
Member: glycine oxidase (EC 1.4.3.19). Genes: thiO (RS84_02470, A0A0M2HLT6)
  glycine + O2 + H2O = glyoxylate + H2O2 + NH4(+) [RHEA:11532]
Member: phosphomethylpyrimidine synthase (EC 4.1.99.17). Genes: thiC (RS84_02213, A0A0M2HSF1)
  5-amino-1-(5-phospho-beta-D-ribosyl)imidazole + S-adenosyl-L-methionine = 4-amino-2-methyl-5-(phosphooxymethyl)pyrimidine + CO + 5'-deoxyadenosine + formate + L-methionine + 3 H(+) [RHEA:24840]
Member: thiazole synthase (EC 2.8.1.10). Genes: thiG (RS84_02472, A0A0M2HT75)
  [ThiS sulfur-carrier protein]-C-terminal-Gly-aminoethanethioate + 2-iminoacetate + 1-deoxy-D-xylulose 5-phosphate = [ThiS sulfur-carrier protein]-C-terminal Gly-Gly + 2-[(2R,5Z)-2-carboxy-4-methylthiazol-5(2H)-ylidene]ethyl phosphate + 2 H2O + H(+) [RHEA:26297]

Pathway: thiamine diphosphate biosynthesis (cofactor biosynthesis) in Microbacterium hydrocarbonoxydans.
